Organism: Umbelopsis isabellina. Proteins placed by automatic annotation (unreviewed entries).

Sub-pathway: myo-inositol from D-glucose 6-phosphate
Step 1 of 2: inositol-3-phosphate synthase (EC 5.5.1.4). Genes: INT43_001400 (A0A8H7U9Y1)
  D-glucose 6-phosphate = 1D-myo-inositol 3-phosphate [RHEA:10716]
Step 2 of 2: inositol-phosphate phosphatase (EC 3.1.3.25). Genes: INT43_000675 (A0A8H7UK66)
  a myo-inositol phosphate + H2O = myo-inositol + phosphate [RHEA:24056]

Pathway: myo-inositol biosynthesis (polyol metabolism) in Umbelopsis isabellina.
